Organism: Chondrus crispus
Source: MapMan bin assignment (Mercator4 X4, Ensembl Plants 39)

Large subunit (1):
- CHC_T00009184001 (3-isopropylmalate dehydratase)

Small subunit (1):
CHC_T00009087001

MapMan bin: Secondary metabolism > nitrogen-containing secondary compounds > glucosinolates > glucosinolate synthesis > methylthioalkylmalate isomerase
Identifier: 9.3.3.1.3
Parent bin: Secondary metabolism > nitrogen-containing secondary compounds > glucosinolates > glucosinolate synthesis
Child terms with annotated genes: Secondary metabolism > nitrogen-containing secondary compounds > glucosinolates > glucosinolate synthesis > methylthioalkylmalate isomerase > large subunit (1); Secondary metabolism > nitrogen-containing secondary compounds > glucosinolates > glucosinolate synthesis > methylthioalkylmalate isomerase > small subunit (1)
